Organism: Aegilops tauschii
Source: MapMan bin assignment (PLAZA 5.0)

Genes assigned to this bin (1):
- AET1Gv20303700

MapMan bin: Protein homeostasis > ubiquitin-proteasome system > 26S proteasome > 20S core particle > beta-type components > component beta type-2
Identifier: 19.2.5.1.2.2
Parent bin: Protein homeostasis > ubiquitin-proteasome system > 26S proteasome > 20S core particle > beta-type components
